XMP biosynthesis via de novo pathway in Paraburkholderia atlantica

Class: Purine metabolism. Proteins placed by automatic annotation (unreviewed entries).

Sub-pathway: XMP from IMP
Step 1 of 1: IMP dehydrogenase (EC 1.1.1.205). Genes: guaB (HDG40_003499, D5W8R9)
  IMP + NAD(+) + H2O = XMP + NADH + H(+) [RHEA:11708]
